A KEGG organism pathway
Organism: Strawberry lethal yellows phytoplasma (CPA) (Prokaryotes > Bacteria > Mycoplasmatota > Phytoplasma)
Derived from the reference map by orthology, which does not show that the pathway is active here.

## Reaction sequence 1
(1) Acetyl-CoA <=> Acetyl phosphate. Acetyl-CoA + Orthophosphate <=> CoA + Acetyl phosphate (R00230, EC 2.3.1.8). Catalysed by putative phosphotransacetylase: pduL (SLY_0146).
(2) Acetyl phosphate <=> Acetate. ATP + Acetate <=> ADP + Acetyl phosphate (R00315, EC 2.7.2.1). Catalysed by acetate kinase: ackA (SLY_0840).

This pathway is Carbon fixation pathways in prokaryotes - Strawberry lethal yellows phytoplasma (CPA).
KEGG pathway nzs00720
Class: Metabolism > Energy metabolism

Carbon fixation is an important pathway for autotrophs living in various environments. Plants and cyanobacteria fix CO2 as organic compounds using solar energy mainly by the reductive pentose phosphate cycle (also called Calvin cycle, Calvin-Benson cycle, or Calvin-Benson-Bassham cycle). There are, at least, five additional carbon fixation pathways known to exist in autotrophic bacteria and archaea, which differ in reducing compounds, energy source, and oxygen sensitivity of enzymes. (i) The reductive citric acid cycle (Arnon-Buchanan cycle) is found in microaerophiles and anaerobes, such as green sulfur bacteria. In one complete turn of this cycle, four molecules of CO2 are fixed by the enzymes that are sensitive to oxygen, resulting in the production of one molecule of oxaloacetate, which is itself an intermediate of the cycle. (ii) The reductive acetyl-CoA pathway (Wood-Ljungdahl pathway) is found in strictly anaerobic bacteria and archaea (Proteobacteria, Planctomycetes, Spirochaetes, and Euryarchaeota), some of which are methane-forming. A bifunctional enzyme, carbon monoxide dehydrogenase/acetyl-CoA synthase, catalyzes the reactions from CO2 to CO and from CO2 to a methyl group, and then to generate acetyl-CoA. (iii) The 3-hydroxypropionate bicycle is found in some green non-sulphur bacteria of the family Chloroflexaceae. In one complete turn of this bicycle, three molecules of bicarbonate are converted into one molecule of pyruvate. In addition, this bicycle provides the secondary benefit of useful intermediates for biosynthesis: acetyl-CoA, glyoxylate, and succinyl-CoA. (iv) The hydroxypropionate-hydroxybutyrate cycle is found in aerobic Crenarchaeota, Acidianus, Metallosphaera, and Sulfolobales. Some of the intermediates and the carboxylation reactions are the same as in the 3-hydroxypropionate bicycle. One complete turn of this cycle generates two molecules of acetyl-CoA, one of which is reutilized in the the cycle and the other is removed for cell material biosynthesis. (v) The dicarboxylate-hydroxybutyrate cycle was named after its intermediates: succinate (a kind of dicarboxylate) and hydroxybutyrate. This cycle has been found only in Ignicoccus hospitals, a strictly anaerobic hyperthermophilic archaea. Recent genome study suggests that this cycle may exist in Desulfurococcales (to which Ignicoccus belongs) and Thermoproteales (a taxon close to the origin of archaea). The first half of the cycle, from acetyl-CoA to succinate-CoA, corresponds to the reductive citric acid cycle and the latter half of the cycle, from succinate-CoA to two molecules of acetyl-CoA, corresponds to the hydroxypropionate-hydroxybutyrate cycle.

## Modules complete in this genome
  Phosphate acetyltransferase-acetate kinase pathway, acetyl-CoA => acetate (M00579)
